Organism: Aspergillus homomorphus CBS 101889. Proteins placed by automatic annotation (unreviewed entries).

Member: purine-nucleoside phosphorylase (EC 2.4.2.1). Genes: BO97DRAFT_480654 (A0A395HLV3)
  a purine D-ribonucleoside + phosphate = a purine nucleobase + alpha-D-ribose 1-phosphate [RHEA:19805]

Pathway: purine nucleoside salvage (purine metabolism) in Aspergillus homomorphus CBS 101889.
